Isopentenyl diphosphate biosynthesis via mevalonate pathway in Ardeotis kori

Class: Isoprenoid biosynthesis. Proteins placed by automatic annotation (unreviewed entries).

Sub-pathway: isopentenyl diphosphate from (R)-mevalonate
Step 1 of 3: mevalonate kinase (EC 2.7.1.36). Genes: Mvk (ARDKOR_R07858, A0A7K8LJJ8)
  (R)-mevalonate + ATP = (R)-5-phosphomevalonate + ADP + H(+) [RHEA:17065]
